Pyridoxal 5'-phosphate salvage in Chryseobacterium arachidis

Class: Cofactor metabolism. Proteins placed by automatic annotation (unreviewed entries).

Sub-pathway: pyridoxal 5'-phosphate from pyridoxine 5'-phosphate
Step 1 of 1: pyridoxal 5'-phosphate synthase (EC 1.4.3.5). Genes: pdxH (SAMN05443633_10359, A0A1M4Z595)
  pyridoxine 5'-phosphate + O2 = pyridoxal 5'-phosphate + H2O2 [RHEA:15149]
  pyridoxamine 5'-phosphate + O2 + H2O = pyridoxal 5'-phosphate + H2O2 + NH4(+) [RHEA:15817]
